FMN biosynthesis in Gordonia iterans

Class: Cofactor biosynthesis. Proteins placed by automatic annotation (unreviewed entries).

Sub-pathway: FMN from riboflavin (ATP route)
Step 1 of 1: riboflavin kinase (EC 2.7.1.26); FAD synthase (EC 2.7.7.2). Genes: C6V83_09320 (A0A2S0KFJ7)
  riboflavin + ATP = FMN + ADP + H(+) [RHEA:14357]
  FMN + ATP + H(+) = FAD + diphosphate [RHEA:17237]
